Itgax
Organism: Mus musculus (translated from human by orthology)
Evidence: text mining, prediction, high-throughput screens or automatic expansion of pathway diagrams; not curated as such by hand
Identifier: Q9QXH4
Protein name: Integrin alpha-X

Text-mined or predicted regulation:
Cebpg (CCAAT/enhancer-binding protein gamma) induces transcription of Itgax [ExTRI; PMID 9250811, 9360988]
Cebpb (CCAAT/enhancer-binding protein beta) induces transcription of Itgax [ExTRI; PMID 9360988]
Gli3 (Transcription activator GLI3) induces transcription of Itgax [ExTRI; PMID 11937543]
Lhx2 (LIM/homeobox protein Lhx2) induces transcription of Itgax [ExTRI; PMID 8649405]
Myb induces transcription of Itgax [ExTRI; PMID 9250811]
Pax3 induces transcription of Itgax [ExTRI; PMID 9295357]
Sp3 (Transcription factor Sp3) induces transcription of Itgax [ExTRI; PMID 9295357]
Ssrp1 (FACT complex subunit SSRP1) induces transcription of Itgax [ExTRI; PMID 9250811]
Transcription factors without a cited paper, each regulates transcription of Itgax: Batf, Bcl11a, Bcl3, Bclaf1, Chd2, E2f6, Ebf1, Ep300, Mef2a, Mef2c, Pax5, Rad21, Rxra, Smc3, Srf, Tbp, Tcf12, Yy1, Zeb1 [ENCODE-distal]; Ctcf, Egr1 [ENCODE-distal, PAZAR, DoRothEA confidence D]; E2f1, Tfap2c [PAZAR, DoRothEA confidence D]; Ets1 [ARACNe-GTEx, RegNetwork, TRED, DoRothEA confidence D]; Spib [ARACNe-GTEx, ReMap, DoRothEA confidence C]; Stat1 [ReMap, DoRothEA confidence D]